One subsystem of AGORA2 Clostridiales incertae sedis nov ERR2221388, a genome-scale metabolic model of Clostridiales incertae sedis nov ERR2221388, version 2.01: 5 reactions and 6 genes.

reaction | equation | compartment | EC | gene rule | PMID
altronate hydrolase | D-Altronate → 2-Dehydro-3-deoxy-D-gluconate + Water | cytosol | 4.2.1.7 | Clostridiales_incertae_sedis_nov_ERR2221388.RAST.CDS.1086 or Clostridiales_incertae_sedis_nov_ERR2221388.RAST.CDS.2969 | -
2-dehydro-3-deoxygluconokinase | 2-Dehydro-3-deoxy-D-gluconate + ATP → 2-Dehydro-3-deoxy-D-gluconate 6-phosphate + ADP + proton | cytosol | 2.7.1.178, 2.7.1.45 | Clostridiales_incertae_sedis_nov_ERR2221388.RAST.CDS.2967 | -
2-deoxy-D-gluconate 3-dehydrogenase | 2-Dehydro-3-deoxy-D-gluconate + Nicotinamide adenine dinucleotide ⇌ 2,5-Diketo-3-deoxy-D-gluconate + proton + Nicotinamide adenine dinucleotide - reduced | cytosol | - | Clostridiales_incertae_sedis_nov_ERR2221388.RAST.CDS.730 or Clostridiales_incertae_sedis_nov_ERR2221388.RAST.CDS.1093 | -
2-deoxy-D-gluconate 3-dehydrogenase | 2-Deoxy-D-gluconate + Nicotinamide adenine dinucleotide ⇌ 3-Dehydro-2-deoxy-D-gluconate + proton + Nicotinamide adenine dinucleotide - reduced | cytosol | - | Clostridiales_incertae_sedis_nov_ERR2221388.RAST.CDS.730 or Clostridiales_incertae_sedis_nov_ERR2221388.RAST.CDS.1093 | -
tagaturonate reductase | D-Altronate + Nicotinamide adenine dinucleotide ⇌ proton + Nicotinamide adenine dinucleotide - reduced + D-Tagaturonate | cytosol | 1.1.1.58 | Clostridiales_incertae_sedis_nov_ERR2221388.RAST.CDS.2970 or Clostridiales_incertae_sedis_nov_ERR2221388.RAST.CDS.2970 | -

Subsystem: Pentose and glucuronate interconversions